Tricarboxylic acid cycle in Leeuwenhoekiella blandensis MED217

Class: Carbohydrate metabolism. Proteins placed by automatic annotation (unreviewed entries).

Sub-pathway: (S)-malate from fumarate
Step 1 of 1: fumarate hydratase (EC 4.2.1.2). Genes: fumC (MED217_09285, A3XNZ1)
  (S)-malate = fumarate + H2O [RHEA:12460]

Sub-pathway: isocitrate from oxaloacetate
Step 1 of 2: citrate synthase (unknown stereospecificity) (EC 2.3.3.16); citrate (Si)-synthase (EC 2.3.3.1). Genes: MED217_04117 (A3XJU0)
  oxaloacetate + acetyl-CoA + H2O = citrate + CoA + H(+) [RHEA:16845]
Step 2 of 2: aconitate hydratase (EC 4.2.1.3). Genes: MED217_10487 (A3XNA5)
  citrate = D-threo-isocitrate [RHEA:10336]

Sub-pathway: succinate from succinyl-CoA (ligase route)
Step 1 of 1: succinate--CoA ligase (ADP-forming) (EC 6.2.1.5); succinate--CoA ligase (GDP-forming) (EC 6.2.1.4). Genes: sucC (MED217_07151, A3XMR2), sucD (MED217_08920, A3XP62)
  succinate + ATP + CoA = succinyl-CoA + ADP + phosphate [RHEA:17661]
  GTP + succinate + CoA = succinyl-CoA + GDP + phosphate [RHEA:22120]
